DNA replication in Ophiocordyceps polyrhachis-furcata BCC 54312

Class: Genetic information processing. Proteins placed by automatic annotation (unreviewed entries).

Member: ribonucleoside-diphosphate reductase (EC 1.17.4.1). Genes: L249_2329 (A0A367LRI0)
  a 2'-deoxyribonucleoside 5'-diphosphate + [thioredoxin]-disulfide + H2O = a ribonucleoside 5'-diphosphate + [thioredoxin]-dithiol [RHEA:23252]
